A KEGG organism pathway
Organism: Hydrocurvibacter sulfurireducens (Prokaryotes > Bacteria > Campylobacterota > Hydrocurvibacte)
Genes are placed on KEGG's reference pathway by orthology. The organism may not use every step.
Only part of this genome's gene assignments is listed here.

Reactions:
- L-Glutamate <=> Ammonia + 2-Oxoglutarate. L-Glutamate + NADP+ + H2O <=> 2-Oxoglutarate + Ammonia + NADPH + H+ (R00248, EC 1.4.1.13, 1.4.1.4). Catalysed by glutamate dehydrogenase (NADP+): gdhA (WCY03_03660); glutamate synthase (NADPH) large chain: gltB (WCY03_07065); glutamate synthase (NADPH) small chain: WCY03_07060.
- L-Glutamine + 2-Oxoglutarate => L-Glutamate. 2 L-Glutamate + NADP+ <=> L-Glutamine + 2-Oxoglutarate + NADPH + H+ (R00114, EC 1.4.1.13). Catalysed by glutamate synthase (NADPH) large chain: gltB; glutamate synthase (NADPH) small chain: WCY03_07060.
- L-Glutamate => L-Glutamine. ATP + L-Glutamate + Ammonia <=> ADP + Orthophosphate + L-Glutamine (R00253, EC 6.3.1.2). Catalysed by glutamine synthetase: glnA (WCY03_10085).
- L-Glutamine => Ammonia + L-Glutamate. L-Glutamine + H2O <=> L-Glutamate + Ammonia (R00256, EC 3.5.1.2, 6.3.5.5). Catalysed by carbamoyl-phosphate synthase large subunit: carB (WCY03_08480); carbamoyl-phosphate synthase small subunit: carA (WCY03_10475); phosphoribosylformylglycinamidine synthase subunit PurQ / glutaminase: purQ (WCY03_03320).
- L-Glutamine => Carbamoyl phosphate. 2 ATP + L-Glutamine + HCO3- + H2O <=> 2 ADP + Orthophosphate + L-Glutamate + Carbamoyl phosphate (R00575, EC 6.3.5.5). Catalysed by carbamoyl-phosphate synthase large subunit: carB; carbamoyl-phosphate synthase small subunit: carA.
- L-Glutamine => D-Glucosamine 6-phosphate. L-Glutamine + D-Fructose 6-phosphate <=> L-Glutamate + D-Glucosamine 6-phosphate (R00768, EC 2.6.1.16). Catalysed by glutamine---fructose-6-phosphate transaminase (isomerizing): glmS (WCY03_03700).
- L-Glutamine => 5-Phosphoribosylamine. 5-Phosphoribosylamine + Diphosphate + L-Glutamate <=> L-Glutamine + 5-Phospho-alpha-D-ribose 1-diphosphate + H2O (R01072, EC 2.4.2.14). Catalysed by amidophosphoribosyltransferase: purF (WCY03_10135).
- Pyruvate => L-Alanine. L-Alanine + NAD+ + H2O <=> Pyruvate + Ammonia + NADH + H+ (R00396, EC 1.4.1.1). Catalysed by alanine dehydrogenase: ald (WCY03_07840).
- L-Aspartate => Oxaloacetate. L-Aspartate + H2O + Oxygen <=> Oxaloacetate + Ammonia + Hydrogen peroxide (R00357, EC 1.4.3.16). Catalysed by L-aspartate oxidase: nadB (WCY03_02460).
- L-Asparagine => L-Aspartate. L-Asparagine + H2O <=> L-Aspartate + Ammonia (R00485, EC 3.5.1.1). Catalysed by L-asparaginase: WCY03_11285.
- L-Aspartate <=> L-Asparagine. ATP + L-Aspartate + L-Glutamine + H2O <=> AMP + Diphosphate + L-Asparagine + L-Glutamate (R00578, EC 6.3.5.4). Catalysed by asparagine synthase (glutamine-hydrolysing): asnB (WCY03_00485).
- N6-(1,2-Dicarboxyethyl)-AMP => Fumarate. N6-(1,2-Dicarboxyethyl)-AMP <=> Fumarate + AMP (R01083, EC 4.3.2.2). Catalysed by adenylosuccinate lyase: purB (WCY03_11440).
- N-(L-Arginino)succinate => Fumarate. N-(L-Arginino)succinate <=> Fumarate + L-Arginine (R01086, EC 4.3.2.1). Catalysed by argininosuccinate lyase: argH (WCY03_04770).

Name of this pathway: Alanine, aspartate and glutamate metabolism - Hydrocurvibacter sulfurireducens
KEGG pathway hsj00250
Class: Metabolism > Amino acid metabolism
